Organism: Phascolarctos cinereus. Proteins placed by automatic annotation (unreviewed entries).

Member: Delta(14)-sterol reductase (EC 1.3.1.70). Genes: TM7SF2 (A0A6P5IRI2)
  4,4-dimethyl-5alpha-cholesta-8,24-dien-3beta-ol + NADP(+) = 4,4-dimethyl-5alpha-cholesta-8,14,24-trien-3beta-ol + NADPH + H(+) [RHEA:18561]
  5alpha-cholest-8,14-dien-3beta-ol + NADPH + H(+) = 5alpha-cholest-8-en-3beta-ol + NADP(+) [RHEA:46456]
  4,4-dimethyl-8,14-cholestadien-3beta-ol + NADPH + H(+) = 4,4-dimethyl-5alpha-cholest-8-en-3beta-ol + NADP(+) [RHEA:46812]
Member: Delta(14)-sterol reductase (EC 1.3.1.70). Genes: LBR (A0A6P5JYP0), LOC110208733 (A0A6P5KAN4)
  4,4-dimethyl-5alpha-cholesta-8,24-dien-3beta-ol + NADP(+) = 4,4-dimethyl-5alpha-cholesta-8,14,24-trien-3beta-ol + NADPH + H(+) [RHEA:18561]
  4,4-dimethyl-8,14-cholestadien-3beta-ol + NADPH + H(+) = 4,4-dimethyl-5alpha-cholest-8-en-3beta-ol + NADP(+) [RHEA:46812]
  5alpha-cholest-8,14-dien-3beta-ol + NADPH + H(+) = 5alpha-cholest-8-en-3beta-ol + NADP(+) [RHEA:46456]
Member: diphosphomevalonate decarboxylase (EC 4.1.1.33). Genes: MVD (A0A6P5KK58)
  (R)-5-diphosphomevalonate + ATP = isopentenyl diphosphate + ADP + CO2 + phosphate [RHEA:23732]
Member: 7-dehydrocholesterol reductase (EC 1.3.1.21); cholesterol-5,6-oxide hydrolase (EC 3.3.2.11). Genes: DHCR7 (A0A6P5IWI7)
  cholesterol + NADP(+) = 7-dehydrocholesterol + NADPH + H(+) [RHEA:23984]
  7-dehydrodesmosterol + NADPH + H(+) = desmosterol + NADP(+) [RHEA:46740]
  5,6alpha-epoxy-5alpha-cholestan-3beta-ol + H2O = 5alpha-cholestane-3beta,5,6beta-triol [RHEA:11964]
  5,6beta-epoxy-5beta-cholestan-3beta-ol + H2O = 5alpha-cholestane-3beta,5,6beta-triol [RHEA:15113]
Member: 7-dehydrocholesterol reductase (EC 1.3.1.21); cholesterol-5,6-oxide hydrolase (EC 3.3.2.11). Genes: DHCR7 (A0A6P5IZM0)
  cholesterol + NADP(+) = 7-dehydrocholesterol + NADPH + H(+) [RHEA:23984]
  7-dehydrodesmosterol + NADPH + H(+) = desmosterol + NADP(+) [RHEA:46740]
  5,6beta-epoxy-5beta-cholestan-3beta-ol + H2O = 5alpha-cholestane-3beta,5,6beta-triol [RHEA:15113]
  5,6alpha-epoxy-5alpha-cholestan-3beta-ol + H2O = 5alpha-cholestane-3beta,5,6beta-triol [RHEA:11964]
Member: Delta(14)-sterol reductase (EC 1.3.1.70). Genes: TM7SF2 (A0A6P5INI8)
  4,4-dimethyl-8,14-cholestadien-3beta-ol + NADPH + H(+) = 4,4-dimethyl-5alpha-cholest-8-en-3beta-ol + NADP(+) [RHEA:46812]
  5alpha-cholest-8,14-dien-3beta-ol + NADPH + H(+) = 5alpha-cholest-8-en-3beta-ol + NADP(+) [RHEA:46456]
  4,4-dimethyl-5alpha-cholesta-8,24-dien-3beta-ol + NADP(+) = 4,4-dimethyl-5alpha-cholesta-8,14,24-trien-3beta-ol + NADPH + H(+) [RHEA:18561]

Pathway: cholesterol biosynthesis (steroid biosynthesis) in Phascolarctos cinereus.
